One subsystem of EMBL GEMs Trabulsiella odontotermitis TbO2 3, a genome-scale metabolic model of Trabulsiella odontotermitis TbO2 3: 69 reactions and 66 genes.
The model file names no subsystems; reactions are grouped by the subsystem or pathway that their identifiers have in BiGG, VMH, KEGG or MetaCyc, so a group may be only a fragment of its pathway.

reaction | equation | compartment | EC | gene rule | PMID
Arsenate reductase | Arsenate + 2 Reduced glutathione → Arsenite + Oxidized glutathione + H2O | cytosol | 1.20.4.1 | WP_054179444.1 | -
Calcium (Ca+2) transport out via proton antiport (periplasm) | Calcium [cytosol] + H+ [periplasm] → H+ [cytosol] + Calcium [periplasm] | several | - | WP_054180854.1 | -
Calcium / sodium antiporter (1:1) | Calcium [cytosol] + Sodium [periplasm] ⇌ Sodium [cytosol] + Calcium [periplasm] | several | - | WP_054179019.1 | -
Chloride transport out via proton antiport (2:1) (periplasm) | H+ [cytosol] + 2 Chloride [periplasm] → 2 Chloride [cytosol] + H+ [periplasm] | several | - | WP_054178413.1 | -
Cuprous Oxidase (Cu+1) | 4 Cu+ + 4 H+ + O2 → 4 Cu2+ + 2 H2O | periplasm | 1.16.3 | WP_054178392.1 | -
Copper transport in via permease (no H+) | Cu2+ [periplasm] → Cu2+ [cytosol] | several | - | WP_038161804.1 | -
Copper (Cu+2) ABC transporter (periplasm) | ATP [cytosol] + Cu2+ [cytosol] + H2O [cytosol] → ADP [cytosol] + H+ [cytosol] + Phosphate [cytosol] + Cu2+ [periplasm] | several | 3.6.3.4 | WP_054177928.1 | -
Cyanide sulfurtransferase (periplasmic) | Hydrogen cyanide + Thiosulfate → H+ + Sulfite + Thiocyanate | periplasm | 2.8.1.1 | WP_054178790.1 | -
Enterochelin Esterase | Enterochelin + 3 H2O → 3 2,3-dihydroxybenzoylserine + 3 H+ | cytosol | 3.1.1 | WP_054179844.1 | -
FMNH2-dependent monooxygenase | Reduced FMN + Isethionic acid + O2 → FMN + Glycolaldehyde + H+ + H2O + Sulfite | cytosol | 1.14.14.5 | WP_054179119.1 | -
FMNH2-dependent monooxygenase (methanesulfonate) | Reduced FMN + Methanesulfonate + O2 → Formaldehyde + FMN + H+ + H2O + Sulfite | cytosol | 1.14.14.5 | WP_054179119.1 | -
FMNH2-dependent monooxygenase (ethanesulfonate) | Ethanesulfonate + Reduced FMN + O2 → Acetaldehyde + FMN + H+ + H2O + Sulfite | cytosol | - | WP_054179119.1 | -
FMNH2-dependent monooxygenase (butanesulfonate) | Butanesulfonate + Reduced FMN + O2 → Butanal + FMN + H+ + H2O + Sulfite | cytosol | 1.14.14.5 | WP_054179119.1 | -
FMNH2-dependent monooxygenase (sulfoacetate) | Reduced FMN + O2 + Sulfoacetate → FMN + Glyoxylate + H+ + H2O + Sulfite | cytosol | - | WP_054179119.1 | -
Fe-enterobactin transport via ABC system (periplasm) | ATP [cytosol] + H2O [cytosol] + Fe-enterobactin [periplasm] → ADP [cytosol] + Fe-enterobactin [cytosol] + H+ [cytosol] + Phosphate [cytosol] | several | 3.6.3.34 | WP_054179846.1 and WP_054179847.1 and WP_054179848.1 and WP_054179850.1 | -
Enterochelin Esterase (Fe containing) | Fe-enterobactin + 3 H2O → 3 2,3-dihydroxybenzoylserine + Fe3+ + 3 H+ | cytosol | - | WP_054179844.1 | -
Enterochelin transport (secretion periplasm) | Enterochelin [periplasm] + H+ [periplasm] → H+ [cytosol] + Enterochelin [extracellular space] | several | - | WP_054178109.1 or WP_054178867.1 | -
Ferroxamine transport via ABC system (periplasm) | ATP [cytosol] + H2O [cytosol] + Ferroxamine [periplasm] → ADP [cytosol] + Ferroxamine [cytosol] + H+ [cytosol] + Phosphate [cytosol] | several | - | WP_054178409.1 and WP_054178410.1 and WP_054178411.1 | -
Ferroxamine reductase | FADH2 + 2 Ferroxamine → FAD + 2 Fe2+ + 2 Ferroxamine minus Fe(3) + 2 H+ | cytosol | - | WP_054178268.1 | -
Iron (Fe+2) transport out via proton antiport (periplasm) | Fe2+ [cytosol] + H+ [periplasm] → H+ [cytosol] + Fe2+ [periplasm] | several | - | WP_054180919.1 | -
Iron (II) transport via ABC system (periplasm) | ATP [cytosol] + H2O [cytosol] + Fe2+ [periplasm] → ADP [cytosol] + Fe2+ [cytosol] + H+ [cytosol] + Phosphate [cytosol] | several | - | WP_054177881.1 or WP_054180448.1 | -
Iron (II) transport in via proton symport (periplasm) | Fe2+ [periplasm] + H+ [periplasm] → Fe2+ [cytosol] + H+ [cytosol] | several | - | WP_054179489.1 | -
Iron (+2) transport in via permease (no H+) | Fe2+ [periplasm] → Fe2+ [cytosol] | several | - | WP_038161804.1 | -
Ferroxidase | 4 Fe2+ + 4 H+ + O2 → 4 Fe3+ + 2 H2O | periplasm | 1.16.3.1 | WP_054178392.1 | -
Ferroxamine (minus Fe3) secretion (to periplasm) | Ferroxamine minus Fe(3) [cytosol] + H+ [periplasm] → H+ [cytosol] + Ferroxamine minus Fe(3) [periplasm] | several | - | - | -
Ferroxamine (minus Fe3) secretion (to extracellular) | Ferroxamine minus Fe(3) [periplasm] + H+ [periplasm] → H+ [cytosol] + Ferroxamine minus Fe(3) [extracellular space] | several | - | - | -
Ferroxamine reductase | 2 Ferroxamine + Reduced FMN → 2 Fe2+ + 2 Ferroxamine minus Fe(3) + FMN + 2 H+ | cytosol | - | WP_054178268.1 | -
Ferroxamine reductase | 2 Ferroxamine + Reduced riboflavin → 2 Fe2+ + 2 Ferroxamine minus Fe(3) + 2 H+ + Riboflavin | cytosol | - | WP_054178268.1 | -
Mercury (Hg+2) ABC transporter (periplasm) | ATP [cytosol] + H2O [cytosol] + Hg2+ [cytosol] → ADP [cytosol] + H+ [cytosol] + Phosphate [cytosol] + Hg2+ [periplasm] | several | - | WP_054177928.1 | -
Mercury (Hg+2) transport out via proton antiport (periplasm) | Hg2+ [cytosol] + H+ [periplasm] → H+ [cytosol] + Hg2+ [periplasm] | several | - | WP_054180919.1 | -
Magnesium (+2) transport in via diffusion | Magnesium [periplasm] → Magnesium [cytosol] | several | - | WP_038160458.1 | -
Magnesium (Mg+2) ABC transporter (ubtake, periplasm) | ATP [cytosol] + H2O [cytosol] + Magnesium [periplasm] → ADP [cytosol] + H+ [cytosol] + Magnesium [cytosol] + Phosphate [cytosol] | several | 3.6.3.2 | WP_054178149.1 | -
Molybdate transport via ABC system (periplasm) | ATP [cytosol] + H2O [cytosol] + Molybdate [periplasm] → ADP [cytosol] + H+ [cytosol] + Molybdate [cytosol] + Phosphate [cytosol] | several | 3.6.3.29 | (WP_054179955.1 and WP_054179956.1 and WP_054179957.1) or (WP_049848718.1 and WP_054179472.1 and WP_054179473.1 and WP_054179474.1) or (WP_054179471.1 and WP_054179472.1 and WP_054179473.1 and WP_054179474.1) | -
Nitrious oxide transport (diffusion) | Nitrous oxide [periplasm] ⇌ Nitrous oxide [cytosol] | several | - | none (spontaneous) | -
Sodium proton antiporter (H:NA is 1.5) (periplasm) | 2 Sodium [cytosol] + 3 H+ [periplasm] → 3 H+ [cytosol] + 2 Sodium [periplasm] | several | - | WP_054180741.1 | -
Sodium proton antiporter (H:NA is 2) (periplasm) | Sodium [cytosol] + 2 H+ [periplasm] → 2 H+ [cytosol] + Sodium [periplasm] | several | - | WP_054178310.1 | -
Sodium transport out via proton antiport (cytoplasm to periplasm) | Sodium [cytosol] + H+ [periplasm] → H+ [cytosol] + Sodium [periplasm] | several | - | WP_054178247.1 or WP_054180225.1 or WP_054180587.1 or WP_054180854.1 | -
Ammonia reversible transport (periplasm) | Ammonium [periplasm] ⇌ Ammonium [cytosol] | several | - | WP_054180452.1 (can also be spontaneous) | -
NO transport (diffusion) | Nitric oxide [periplasm] ⇌ Nitric oxide [cytosol] | several | - | none (spontaneous) | -
O2 transport via diffusion (periplasm) | O2 [periplasm] ⇌ O2 [cytosol] | several | - | none (spontaneous) | -
Phosphate reversible transport via symport (periplasm) | H+ [periplasm] + Phosphate [periplasm] ⇌ H+ [cytosol] + Phosphate [cytosol] | several | - | WP_054177947.1 | -
Phosphate transport via ABC system (uptake, periplasm) | ATP [cytosol] + H2O [cytosol] + Phosphate [periplasm] → ADP [cytosol] + H+ [cytosol] + 2 Phosphate [cytosol] | several | 3.6.3.27 | WP_038161299.1 and WP_038161302.1 and WP_054178108.1 and WP_054178109.1 | -
Salmochelin S4 Fe III transport via ABC system periplasm | ATP [cytosol] + H2O [cytosol] + Salmochelin-S4-Fe-III [periplasm] → ADP [cytosol] + H+ [cytosol] + Phosphate [cytosol] + Salmochelin-S4-Fe-III [cytosol] | several | - | WP_054179846.1 and WP_054179847.1 and WP_054179848.1 and WP_054179850.1 | -
Salmochelin S4 Fe III reduction Fe III unloading | Reduced riboflavin + 2 Salmochelin-S4-Fe-III → 2 Fe2+ + 2 H+ + Riboflavin + 2 Salmochelin-S4 | cytosol | - | - | -
Salmochelin S4 transport secretion periplasm | H+ [periplasm] + Salmochelin-S4 [periplasm] → H+ [cytosol] + Salmochelin-S4 [extracellular space] | several | - | - | -
Sulfate transport in via proton symport (periplasm to cytoplasm) | H+ [periplasm] + Sulfate [periplasm] → H+ [cytosol] + Sulfate [cytosol] | several | - | WP_054180898.1 | -
Sulfate transport via ABC system (periplasm) | ATP [cytosol] + H2O [cytosol] + Sulfate [periplasm] → ADP [cytosol] + H+ [cytosol] + Phosphate [cytosol] + Sulfate [cytosol] | several | 3.6.3.25 | (WP_054179955.1 and WP_054179956.1 and WP_054179957.1) or (WP_049848718.1 and WP_054179472.1 and WP_054179473.1 and WP_054179474.1) or (WP_054179471.1 and WP_054179472.1 and WP_054179473.1 and WP_054179474.1) | -
Thiosulfate transport via ABC system (periplasm) | ATP [cytosol] + H2O [cytosol] + Thiosulfate [periplasm] → ADP [cytosol] + H+ [cytosol] + Phosphate [cytosol] + Thiosulfate [cytosol] | several | 3.6.3.25 | (WP_049848718.1 and WP_054179472.1 and WP_054179473.1 and WP_054179474.1) or (WP_054179471.1 and WP_054179472.1 and WP_054179473.1 and WP_054179474.1) | -
Cadmium (Cd+2) ABC transporter (periplasm) | ATP [cytosol] + Cadmium [cytosol] + H2O [cytosol] → ADP [cytosol] + H+ [cytosol] + Phosphate [cytosol] + Cadmium [periplasm] | several | 3.6.3.46 | WP_054177928.1 | -
Cadmium (+2) transport in via permease (no H+) | Cadmium [periplasm] → Cadmium [cytosol] | several | - | WP_038161804.1 | -
Cadmium (Cd+2) transport out via proton antiport (periplasm) | Cadmium [cytosol] + H+ [periplasm] → H+ [cytosol] + Cadmium [periplasm] | several | - | WP_054179945.1 or WP_054180919.1 | -
Cobalt (Co+2) ABC transporter (periplasm) | ATP [cytosol] + Co2+ [cytosol] + H2O [cytosol] → ADP [cytosol] + H+ [cytosol] + Phosphate [cytosol] + Co2+ [periplasm] | several | - | WP_054177928.1 | -
Cobalt transport in via permease (no H+) | Co2+ [periplasm] → Co2+ [cytosol] | several | - | WP_038160458.1 or WP_038161804.1 | -
Cobalt (Co+2) transport out via proton antiport (periplasm) | Co2+ [cytosol] + H+ [periplasm] → H+ [cytosol] + Co2+ [periplasm] | several | - | WP_054179945.1 or WP_054180919.1 | -
Potassium ABC transporter (periplasm) | ATP [cytosol] + H2O [cytosol] + Potassium [periplasm] → ADP [cytosol] + H+ [cytosol] + Potassium [cytosol] + Phosphate [cytosol] | several | 3.6.3.12 | (WP_054179915.1 and WP_054179916.1 and WP_054179917.1) or (WP_054179915.1 and WP_054179916.1 and WP_054179917.1 and WP_081005628.1) | -
Potassium transport out via proton antiport (periplasm) | Potassium [cytosol] + H+ [periplasm] → H+ [cytosol] + Potassium [periplasm] | several | - | WP_054177835.1 or WP_054178247.1 or WP_054178327.1 or WP_054180225.1 or WP_054180416.1 or WP_054180854.1 | -
Potassium transport in via proton symport (periplasm) | H+ [periplasm] + Potassium [periplasm] → H+ [cytosol] + Potassium [cytosol] | several | - | WP_054178124.1 or WP_054181085.1 or (WP_054178472.1 and WP_054181085.1) or (WP_054181036.1 and WP_054181085.1) or (WP_054178472.1 and WP_054181036.1 and WP_054181085.1) | -
Manganese (Mn+2) transport out via proton antiport (periplasm) | Mn2+ [cytosol] + H+ [periplasm] → H+ [cytosol] + Mn2+ [periplasm] | several | - | WP_054179945.1 or WP_054180919.1 | -
Manganese transport in via permease (no H+) | Mn2+ [periplasm] → Mn2+ [cytosol] | several | - | WP_038161804.1 | -
Nickle (Ni+2) ABC transporter (periplasm) | ATP [cytosol] + H2O [cytosol] + Nickel [cytosol] → ADP [cytosol] + H+ [cytosol] + Phosphate [cytosol] + Nickel [periplasm] | several | 3.6.3.24 | WP_054177928.1 | -
Nickel (+2) transport in via permease (no H+) | Nickel [periplasm] → Nickel [cytosol] | several | - | WP_038160458.1 | -
Nickle (Ni+2) transport out via proton antiport (periplasm) | Nickel [cytosol] + H+ [periplasm] → H+ [cytosol] + Nickel [periplasm] | several | - | WP_054179945.1 or WP_054180919.1 | -
Nickel transport via ABC system (uptake, periplasm) | ATP [cytosol] + H2O [cytosol] + Nickel [periplasm] → ADP [cytosol] + H+ [cytosol] + Nickel [cytosol] + Phosphate [cytosol] | several | 3.6.3.24 | WP_054178149.1 or (WP_054177941.1 and WP_054177942.1 and WP_054177943.1 and WP_054177944.1 and WP_054178135.1) | -
Nitrite transport in via proton symport, reversible (periplasm) | H+ [periplasm] + Nitrite [periplasm] ⇌ H+ [cytosol] + Nitrite [cytosol] | several | - | WP_054180848.1 | -
Nitrate transport in via nitrite antiport (periplasm) | Nitrite [cytosol] + Nitrate [periplasm] → Nitrate [cytosol] + Nitrite [periplasm] | several | - | WP_054180848.1 | -
Zinc (Zn+2) ABC transporter, efflux (periplasm) | ATP [cytosol] + H2O [cytosol] + Zinc [cytosol] → ADP [cytosol] + H+ [cytosol] + Phosphate [cytosol] + Zinc [periplasm] | several | 3.6.3.5 | WP_054177928.1 | -
Zinc transport in via permease (no H+) | Zinc [periplasm] → Zinc [cytosol] | several | - | WP_038161804.1 | -
Zinc (Zn+2) transport out via proton antiport (periplasm) | Zinc [cytosol] + H+ [periplasm] → H+ [cytosol] + Zinc [periplasm] | several | - | WP_054179945.1 or WP_054180919.1 | -
Zinc (Zn+2) transport via ABC system (periplasm) | ATP [cytosol] + H2O [cytosol] + Zinc [periplasm] → ADP [cytosol] + H+ [cytosol] + Phosphate [cytosol] + Zinc [cytosol] | several | 3.6.3.5 | WP_054180655.1 and WP_054180656.1 and WP_054180657.1 | -

Subsystem: Inorganic Ion Transport and Metabolism